XMP biosynthesis via salvage pathway in Bacteroides faecichinchillae

Class: Purine metabolism. Proteins placed by automatic annotation (unreviewed entries).

Sub-pathway: XMP from xanthine
Step 1 of 1: xanthine phosphoribosyltransferase (EC 2.4.2.22). Genes: xpt (SAMN05444349_13017, A0A1M5DP34)
  XMP + diphosphate = xanthine + 5-phospho-alpha-D-ribose 1-diphosphate [RHEA:10800]
